A KEGG organism pathway
Organism: Paraburkholderia dioscoreae (Prokaryotes > Bacteria > Betaproteobacteria > Paraburkholderia)
The steps and any description are KEGG's general ones. This genome's genes are matched to them by orthology.

Reaction sequence 1
Step 1: CO2 + D-Ribulose 1,5-bisphosphate => 3-Phospho-D-glycerate. D-Ribulose 1,5-bisphosphate + CO2 + H2O <=> 2 3-Phospho-D-glycerate (R00024, EC 4.1.1.39). Catalysed by ribulose-bisphosphate carboxylase large chain: cbbL (PDMSB3_0613.1); ribulose-bisphosphate carboxylase small chain: cbbS (PDMSB3_0614.1).
Step 2: 3-Phospho-D-glycerate => 3-Phospho-D-glyceroyl phosphate. ATP + 3-Phospho-D-glycerate <=> ADP + 3-Phospho-D-glyceroyl phosphate (R01512, EC 2.7.2.3). Catalysed by phosphoglycerate kinase: pgk (PDMSB3_3682).
Step 3: 3-Phospho-D-glyceroyl phosphate => D-Glyceraldehyde 3-phosphate. D-Glyceraldehyde 3-phosphate + Orthophosphate + NAD+ <=> 3-Phospho-D-glyceroyl phosphate + NADH + H+ (R01061, EC 1.2.1.12). Catalysed by glyceraldehyde 3-phosphate dehydrogenase (phosphorylating): gapA (PDMSB3_3809).
Step 4: D-Glyceraldehyde 3-phosphate <=> Glycerone phosphate (R01015, EC 5.3.1.1). Catalysed by triosephosphate isomerase (TIM): tpiA (PDMSB3_1316).
Step 5: D-Glyceraldehyde 3-phosphate + Glycerone phosphate => D-Fructose 1,6-bisphosphate. D-Fructose 1,6-bisphosphate <=> Glycerone phosphate + D-Glyceraldehyde 3-phosphate (R01068, EC 4.1.2.13). Catalysed by fructose-bisphosphate aldolase, class I: PDMSB3_1775.1; fructose-bisphosphate aldolase, class II: cbbAP (PDMSB3_0619.1), fda (PDMSB3_3680).
Step 6: D-Fructose 1,6-bisphosphate => D-Fructose 6-phosphate. D-Fructose 1,6-bisphosphate + H2O <=> D-Fructose 6-phosphate + Orthophosphate (R00762, EC 3.1.3.11). Catalysed by fructose-1,6-bisphosphatase I / sedoheptulose-1,7-bisphosphatase: fbp (PDMSB3_0616.1); fructose-1,6-bisphosphatase I: fbp (PDMSB3_3373).
Step 7: D-Fructose 6-phosphate + D-Glyceraldehyde 3-phosphate <=> D-Erythrose 4-phosphate + D-Xylulose 5-phosphate (R01067, EC 2.2.1.1). Catalysed by transketolase: tktA (PDMSB3_0618.1), tkt (PDMSB3_1802.1), tktA (PDMSB3_3810).
Step 8: D-Erythrose 4-phosphate + Glycerone phosphate => Sedoheptulose 1,7-bisphosphate. Sedoheptulose 1,7-bisphosphate <=> Glycerone phosphate + D-Erythrose 4-phosphate (R01829, EC 4.1.2.13). Catalysed by fructose-bisphosphate aldolase, class I: PDMSB3_1775.1; fructose-bisphosphate aldolase, class II: cbbAP, fda.
Step 9: From the product of step 7: D-Erythrose 4-phosphate + D-Fructose 6-phosphate => Sedoheptulose 7-phosphate + D-Glyceraldehyde 3-phosphate. Sedoheptulose 7-phosphate + D-Glyceraldehyde 3-phosphate <=> D-Erythrose 4-phosphate + D-Fructose 6-phosphate (R08575, EC 2.2.1.2). Catalysed by transaldolase: talB (PDMSB3_1203).
Step 10: From the product of step 8: Sedoheptulose 1,7-bisphosphate => Sedoheptulose 7-phosphate. Sedoheptulose 1,7-bisphosphate + H2O <=> Sedoheptulose 7-phosphate + Orthophosphate (R01845, EC 3.1.3.11, 3.1.3.37). Catalysed by fructose-1,6-bisphosphatase I / sedoheptulose-1,7-bisphosphatase: fbp.
Step 11: Sedoheptulose 7-phosphate + D-Glyceraldehyde 3-phosphate <=> D-Ribose 5-phosphate + D-Xylulose 5-phosphate (R01641, EC 2.2.1.1). Catalysed by transketolase: tktA, tkt.
Step 12: D-Ribose 5-phosphate <=> D-Ribulose 5-phosphate (R01056, EC 5.3.1.6). Catalysed by ribose 5-phosphate isomerase A: rpiA (PDMSB3_1793).
Step 13: From the product of step 11: D-Xylulose 5-phosphate => D-Ribulose 5-phosphate. D-Ribulose 5-phosphate <=> D-Xylulose 5-phosphate (R01529, EC 5.1.3.1). Catalysed by ribulose-phosphate 3-epimerase: rpe (PDMSB3_0620.1), rpe (PDMSB3_3920).
Step 14: D-Ribulose 5-phosphate => D-Ribulose 1,5-bisphosphate. ATP + D-Ribulose 5-phosphate <=> ADP + D-Ribulose 1,5-bisphosphate (R01523, EC 2.7.1.19). Catalysed by phosphoribulokinase: prkB (PDMSB3_0617.1).

Reaction sequence 2
Step 1: Phosphoenolpyruvate + CO2 => Oxaloacetate. Orthophosphate + Oxaloacetate <=> H2O + Phosphoenolpyruvate + CO2 (R00345, EC 4.1.1.31). Catalysed by phosphoenolpyruvate carboxylase: ppc (PDMSB3_0971).
Step 2: Oxaloacetate => (S)-Malate. (S)-Malate + NAD+ <=> Oxaloacetate + NADH + H+ (R00342, EC 1.1.1.37). Catalysed by malate dehydrogenase: mdh (PDMSB3_0152.1).

Reaction sequence 3
Step 1: (S)-Malate <=> Pyruvate + CO2. (S)-Malate + NADP+ <=> Pyruvate + CO2 + NADPH + H+ (R00216, EC 1.1.1.40). Catalysed by malate dehydrogenase (oxaloacetate-decarboxylating)(NADP+): maeB (PDMSB3_3817), maeB (PDMSB3_4121).
Step 2: Pyruvate => Phosphoenolpyruvate. ATP + Pyruvate + Orthophosphate <=> AMP + Phosphoenolpyruvate + Diphosphate (R00206, EC 2.7.9.1). Catalysed by pyruvate, orthophosphate dikinase: PDMSB3_0402.1.

Compounds on the reference map, across all species
H2O; CO2; Pyruvate; Oxaloacetate; L-Alanine; L-Aspartate; Phosphoenolpyruvate; D-Fructose 6-phosphate; Glycerone phosphate; D-Ribose 5-phosphate; D-Glyceraldehyde 3-phosphate; (S)-Malate; 3-Phospho-D-glycerate; D-Ribulose 5-phosphate; D-Xylulose 5-phosphate; 3-Phospho-D-glyceroyl phosphate; D-Erythrose 4-phosphate; D-Fructose 1,6-bisphosphate; Sedoheptulose 1,7-bisphosphate; D-Ribulose 1,5-bisphosphate; Sedoheptulose 7-phosphate

This pathway is Carbon fixation in photosynthetic organisms - Paraburkholderia dioscoreae.
KEGG pathway pdio00710
Class: Metabolism > Energy metabolism

Modules complete in this genome
  CAM (Crassulacean acid metabolism), dark (M00168)
  Reductive pentose phosphate cycle (Calvin cycle) (M00165)
  CAM (Crassulacean acid metabolism), light (M00169)

Related pathways
  Glycolysis / Gluconeogenesis; Phenylalanine, tyrosine and tryptophan biosynthesis; Glyoxylate and dicarboxylate metabolism; Other carbon fixation pathways
